Organism: Punica granatum
Source: MapMan bin assignment (PLAZA 5.0)

Genes assigned to this bin (1):
- PGR042G3220

MapMan bin: Solute transport > porins > outer membrane porin (OEP37)
Identifier: 24.4.5
Parent bin: Solute transport > porins
